Organism: Nocardia bhagyanarayanae. Proteins placed by automatic annotation (unreviewed entries).

Sub-pathway: XMP from IMP
Step 1 of 1: IMP dehydrogenase (EC 1.1.1.205). Genes: guaB (FB390_0238, A0A543F4D0)
  IMP + NAD(+) + H2O = XMP + NADH + H(+) [RHEA:11708]

Pathway: XMP biosynthesis via de novo pathway (purine metabolism) in Nocardia bhagyanarayanae.
